# Vesicle trafficking > post-Golgi trafficking > clathrin coated vesicle (CCV) machinery > AP-4 vacuole cargo adaptor complex

Organism: Davidia involucrata
Source: MapMan bin assignment (PLAZA 5.0)

Vesicle trafficking > post-Golgi trafficking > clathrin coated vesicle (CCV) machinery > AP-4 vacuole cargo adaptor complex > large subunit epsilon (AP4E) (2):
- Dinv37432
- Dinv41800

Vesicle trafficking > post-Golgi trafficking > clathrin coated vesicle (CCV) machinery > AP-4 vacuole cargo adaptor complex > large subunit beta (AP4B) (1):
- Dinv30252

Vesicle trafficking > post-Golgi trafficking > clathrin coated vesicle (CCV) machinery > AP-4 vacuole cargo adaptor complex > medium subunit mu (AP4M) (2):
Dinv42622, Dinv44852

Vesicle trafficking > post-Golgi trafficking > clathrin coated vesicle (CCV) machinery > AP-4 vacuole cargo adaptor complex > small subunit sigma (AP4S) (1):
- Dinv42272

Identifier: 22.3.1.5
Parent bin: Vesicle trafficking > post-Golgi trafficking > clathrin coated vesicle (CCV) machinery
Child terms with annotated genes: Vesicle trafficking > post-Golgi trafficking > clathrin coated vesicle (CCV) machinery > AP-4 vacuole cargo adaptor complex > large subunit epsilon (AP4E) (2); Vesicle trafficking > post-Golgi trafficking > clathrin coated vesicle (CCV) machinery > AP-4 vacuole cargo adaptor complex > large subunit beta (AP4B) (1); Vesicle trafficking > post-Golgi trafficking > clathrin coated vesicle (CCV) machinery > AP-4 vacuole cargo adaptor complex > medium subunit mu (AP4M) (2); Vesicle trafficking > post-Golgi trafficking > clathrin coated vesicle (CCV) machinery > AP-4 vacuole cargo adaptor complex > small subunit sigma (AP4S) (1)
